Organism: Alkalibacterium kapii. Proteins placed by automatic annotation (unreviewed entries).

Sub-pathway: glutathione from L-cysteine and L-glutamate
Step 1 of 2: glutamate--cysteine ligase (EC 6.3.2.2); glutathione synthase (EC 6.3.2.3). Genes: gshAB (AKA01nite_11030, A0A511AWJ4)
  L-cysteine + L-glutamate + ATP = gamma-L-glutamyl-L-cysteine + ADP + phosphate + H(+) [RHEA:13285]
  gamma-L-glutamyl-L-cysteine + glycine + ATP = glutathione + ADP + phosphate + H(+) [RHEA:13557]

Pathway: glutathione biosynthesis (sulfur metabolism) in Alkalibacterium kapii.
